Purine nucleoside salvage in Psychroflexus salarius

Class: Purine metabolism. Proteins placed by automatic annotation (unreviewed entries).

Other members. Genes: SAMN05444278_10657 (A0A1M4WM67)
